Phosphatidylcholine biosynthesis in Diaphorina citri

Class: Phospholipid metabolism. Proteins placed by automatic annotation (unreviewed entries).

Other members. Genes: LOC103514747 (A0A3Q0J4M6)
